A KEGG organism pathway
Organism: Natronomonas moolapensis (Prokaryotes > Archaea > Methanobacteriota > Natronomonas)
Genes are placed on KEGG's reference pathway by orthology. The organism may not use every step.

Reaction sequence 1
1. Pyruvate + Thiamin diphosphate => 2-(alpha-Hydroxyethyl)thiamine diphosphate. Pyruvate + Thiamin diphosphate <=> 2-(alpha-Hydroxyethyl)thiamine diphosphate + CO2 (R00014, EC 1.2.4.1). Catalysed by pyruvate dehydrogenase E1 component subunit alpha: oxdhA1 (Nmlp_1217), oxdhA2 (Nmlp_2303); pyruvate dehydrogenase E1 component subunit beta: oxdhB (Nmlp_1216).
2. 2-(alpha-Hydroxyethyl)thiamine diphosphate + Enzyme N6-(lipoyl)lysine <=> [Dihydrolipoyllysine-residue acetyltransferase] S-acetyldihydrolipoyllysine + Thiamin diphosphate (R03270, EC 1.2.4.1). Catalysed by pyruvate dehydrogenase E1 component subunit alpha: oxdhA1, oxdhA2; pyruvate dehydrogenase E1 component subunit beta: oxdhB.
3. [Dihydrolipoyllysine-residue acetyltransferase] S-acetyldihydrolipoyllysine <=> Acetyl-CoA + Enzyme N6-(dihydrolipoyl)lysine. Acetyl-CoA + Enzyme N6-(dihydrolipoyl)lysine <=> CoA + [Dihydrolipoyllysine-residue acetyltransferase] S-acetyldihydrolipoyllysine (R02569, EC 2.3.1.12). Catalysed by pyruvate dehydrogenase E2 component (dihydrolipoyllysine-residue acetyltransferase): dsa (Nmlp_1215).
* Alternative to steps 1-3: Pyruvate => Acetyl-CoA. Pyruvate + CoA + NAD+ <=> Acetyl-CoA + CO2 + NADH + H+ (R00209, EC 1.2.1.104). Catalysed by pyruvate dehydrogenase E1 component subunit alpha: oxdhA1, oxdhA2; pyruvate dehydrogenase E1 component subunit beta: oxdhB; dihydrolipoyl dehydrogenase: lpdA1 (Nmlp_2291); pyruvate dehydrogenase E2 component (dihydrolipoyllysine-residue acetyltransferase): dsa. Alternatively: 2 Reduced ferredoxin + Acetyl-CoA + CO2 + 2 H+ <=> 2 Oxidized ferredoxin + Pyruvate + CoA (R01196, EC 1.2.7.1, 1.2.7.11). Catalysed by pyruvate ferredoxin oxidoreductase alpha subunit: porA (Nmlp_3265); pyruvate ferredoxin oxidoreductase beta subunit: porB (Nmlp_3264); 2-oxoglutarate/2-oxoacid ferredoxin oxidoreductase subunit alpha: korA (Nmlp_3489); 2-oxoglutarate/2-oxoacid ferredoxin oxidoreductase subunit beta: korB2 (Nmlp_3098), korB1 (Nmlp_3490), korB3 (Nmlp_3698).
4. Enzyme N6-(dihydrolipoyl)lysine <=> Enzyme N6-(lipoyl)lysine. Enzyme N6-(dihydrolipoyl)lysine + NAD+ <=> Enzyme N6-(lipoyl)lysine + NADH + H+ (R07618, EC 1.8.1.4). Catalysed by dihydrolipoyl dehydrogenase: lpdA1.

Reaction sequence 2
1. Phosphoenolpyruvate + CO2 => Oxaloacetate. Orthophosphate + Oxaloacetate <=> H2O + Phosphoenolpyruvate + CO2 (R00345, EC 4.1.1.31). Catalysed by phosphoenolpyruvate carboxylase: ppc (Nmlp_1869).
2. Oxaloacetate <=> (S)-Malate. (S)-Malate + NAD+ <=> Oxaloacetate + NADH + H+ (R00342, EC 1.1.1.37). Catalysed by malate dehydrogenase: mdh (Nmlp_3935).

Further reactions
* (S)-Malate <=> Pyruvate + CO2. (S)-Malate + NADP+ <=> Pyruvate + CO2 + NADPH + H+ (R00216, EC 1.1.1.40). Catalysed by malate dehydrogenase (oxaloacetate-decarboxylating)(NADP+): maeB1 (Nmlp_1111), maeB2 (Nmlp_3147).
* Pyruvate <=> Phosphoenolpyruvate. ATP + Pyruvate + H2O <=> AMP + Phosphoenolpyruvate + Orthophosphate (R00199, EC 2.7.9.2). Catalysed by pyruvate, water dikinase: ppsA (Nmlp_3237).
* Phosphoenolpyruvate => Pyruvate. ATP + Pyruvate <=> ADP + Phosphoenolpyruvate (R00200, EC 2.7.1.40). Catalysed by pyruvate kinase: pykA (Nmlp_1398).
* Acetyl phosphate => Acetate. Acetyl phosphate + H2O <=> Acetate + Orthophosphate (R00317, EC 3.6.1.7). Catalysed by acylphosphatase: acyP (Nmlp_2860).
* Acetate <=> Acetyl-CoA. ATP + Acetate + CoA <=> ADP + Acetyl-CoA + Orthophosphate (R00229, EC 6.2.1.13). Catalysed by acetate---CoA ligase (ADP-forming): acdA (Nmlp_2817).
* Acetate <=> Acetyl adenylate. ATP + Acetate <=> Diphosphate + Acetyl adenylate (R00316, EC 6.2.1.1). Catalysed by acetyl-CoA synthetase: acs1 (Nmlp_3127), acs4 (Nmlp_3685), acs3 (Nmlp_3687).
* Acetyl adenylate <=> Acetyl-CoA. Acetyl adenylate + CoA <=> AMP + Acetyl-CoA (R00236, EC 6.2.1.1). Catalysed by acetyl-CoA synthetase: acs1, acs4, acs3.
* Acetyl-CoA => Acetoacetyl-CoA. 2 Acetyl-CoA <=> CoA + Acetoacetyl-CoA (R00238, EC 2.3.1.9). Catalysed by acetyl-CoA C-acetyltransferase: acaB1 (Nmlp_2716), acaB3 (Nmlp_3125), acaB2 (Nmlp_3314).
* Acetyl-CoA => Malonyl-CoA. ATP + Acetyl-CoA + HCO3- <=> ADP + Orthophosphate + Malonyl-CoA (R00742, EC 6.4.1.2). Catalysed by acetyl-CoA/propionyl-CoA/long-chain acyl-CoA carboxylase, biotin carboxylase, biotin carboxyl carrier protein: pccA (Nmlp_3309).
* Phosphoenolpyruvate => Pyruvate. Nucleoside triphosphate + Pyruvate <=> NDP + Phosphoenolpyruvate (R02320, EC 2.7.1.40). Catalysed by pyruvate kinase: pykA.
* (S)-Malate <=> Fumarate. (S)-Malate <=> Fumarate + H2O (R01082, EC 4.2.1.2). Catalysed by fumarate hydratase, class II: fumC (Nmlp_2013).
* (S)-Lactate => Acetate. (S)-Lactate + Oxygen <=> Acetate + CO2 + H2O (R00319, EC 1.13.12.4). Catalysed by lactate 2-monooxygenase: Nmlp_1127.
* Acetaldehyde <=> Acetate. Acetaldehyde + NAD+ + H2O <=> Acetate + NADH + H+ (R00710, EC 1.2.1.3). Catalysed by aldehyde dehydrogenase (NAD+): aldH3 (Nmlp_1730).
* Ethanol <=> Acetaldehyde. Ethanol + NAD+ <=> Acetaldehyde + NADH + H+ (R00754, EC 1.1.1.1). Catalysed by alcohol dehydrogenase: adh (Nmlp_3788).
* (R)-S-Lactoylglutathione => (R)-Lactate. (R)-S-Lactoylglutathione + H2O <=> Glutathione + (R)-Lactate (R01736, EC 3.1.2.6). Catalysed by hydroxyacylglutathione hydrolase: Nmlp_2235.
* (R)-S-Lactoylglutathione <=> Methylglyoxal. (R)-S-Lactoylglutathione <=> Glutathione + Methylglyoxal (R02530, EC 4.4.1.5). Catalysed by lactoylglutathione lyase: Nmlp_2390, Nmlp_3365.

Name of this pathway: Pyruvate metabolism - Natronomonas moolapensis
KEGG pathway nmo00620
Class: Metabolism > Carbohydrate metabolism

Modules complete in this genome
* CAM (Crassulacean acid metabolism), dark (M00168)
* Pyruvate oxidation, pyruvate => acetyl-CoA (M00307)
